Organism: Streptomyces chartreusis. Proteins placed by automatic annotation (unreviewed entries).

Member. Genes: HUT05_39365 (A0A7H8THM2)
  1,2-di-(9Z-octadecenoyl)-sn-glycero-3-cytidine-5'-diphosphate + 1D-myo-inositol 3-phosphate = 1,2-di-(9Z-octadecenoyl)-sn-glycero-3-phospho-(1D-myo-inositol-3-phosphate) + CMP + H(+) [RHEA:61216]
  a CDP-1,2-diacyl-sn-glycerol + 1D-myo-inositol 3-phosphate = a 1,2-diacyl-sn-glycero-3-phospho-(1D-myo-inositol-3-phosphate) + CMP + H(+) [RHEA:60504]

Pathway: phosphatidylinositol phosphate biosynthesis (phospholipid metabolism) in Streptomyces chartreusis.
